# DNA damage response > nonhomologous end-joining (NHEJ) repair > LIG4-XRCC4 ligase complex > component XRCC4

Organism: Eragrostis curvula
Source: MapMan bin assignment (PLAZA 5.0)

Genes assigned to this bin (1):
- EJB05_04596

Identifier: 14.4.3.2
Parent bin: DNA damage response > nonhomologous end-joining (NHEJ) repair > LIG4-XRCC4 ligase complex
